Organism: Allochromatium warmingii. Proteins placed by automatic annotation (unreviewed entries).

Member: dTDP-4-dehydrorhamnose 3,5-epimerase (EC 5.1.3.13). Genes: SAMN05421644_10445 (A0A1H3BXH4)
  dTDP-4-dehydro-6-deoxy-alpha-D-glucose = dTDP-4-dehydro-beta-L-rhamnose [RHEA:16969]
Member: dTDP-4-dehydrorhamnose reductase (EC 1.1.1.133). Genes: SAMN05421644_1457 (A0A1H3ILF0)
  dTDP-beta-L-rhamnose + NADP(+) = dTDP-4-dehydro-beta-L-rhamnose + NADPH + H(+) [RHEA:21796]

Pathway: dTDP-L-rhamnose biosynthesis (carbohydrate biosynthesis) in Allochromatium warmingii.
